# Protein homeostasis > proteolysis > serine-type peptidase activities > S8-class protease (subtilisin) families > protease (SBT6.1)

Organism: Trifolium pratense
Source: MapMan bin assignment (PLAZA 5.0)

Genes assigned to this bin (1):
- TPR.G10041

Identifier: 19.4.2.1.6
Parent bin: Protein homeostasis > proteolysis > serine-type peptidase activities > S8-class protease (subtilisin) families
